Organism: Medicago truncatula
Source: MapMan bin assignment (PLAZA 5.0)

Genes assigned to this bin (2):
- Medtr8g022210
- Medtr1g100663

MapMan bin: Vesicle trafficking > post-Golgi trafficking > target membrane fusion > membrane fusion complexes > R-type SNARE longin components > SEC22-group component
Identifier: 22.3.5.1.5.3
Parent bin: Vesicle trafficking > post-Golgi trafficking > target membrane fusion > membrane fusion complexes > R-type SNARE longin components
